One subsystem of EMBL GEMs Donghicola eburneus DSM 29127, a genome-scale metabolic model of Donghicola eburneus DSM 29127: 44 reactions and 35 genes.
The model file names no subsystems; reactions are grouped by the subsystem or pathway that their identifiers have in BiGG, VMH, KEGG or MetaCyc, so a group may be only a fragment of its pathway.

reaction | equation | compartment | EC | gene rule | PMID
Calcium / sodium antiporter (1:1) | Calcium [cytosol] + Sodium [periplasm] ⇌ Sodium [cytosol] + Calcium [periplasm] | several | - | WP_072707975.1 | -
Chloride transport out via proton antiport (2:1) (periplasm) | H+ [cytosol] + 2 Chloride [periplasm] → 2 Chloride [cytosol] + H+ [periplasm] | several | - | WP_083595717.1 | -
Cuprous Oxidase (Cu+1) | 4 Cu+ + 4 H+ + O2 → 4 Cu2+ + 2 H2O | periplasm | 1.16.3 | WP_092465201.1 or WP_092465247.1 | -
Copper transport in via permease (no H+) | Cu2+ [periplasm] → Cu2+ [cytosol] | several | - | WP_027238629.1 | -
Copper (Cu+2) ABC transporter (periplasm) | ATP [cytosol] + Cu2+ [cytosol] + H2O [cytosol] → ADP [cytosol] + H+ [cytosol] + Phosphate [cytosol] + Cu2+ [periplasm] | several | 3.6.3.4 | WP_058123745.1 | -
FMNH2-dependent monooxygenase | Reduced FMN + Isethionic acid + O2 → FMN + Glycolaldehyde + H+ + H2O + Sulfite | cytosol | 1.14.14.5 | WP_092464873.1 | -
FMNH2-dependent monooxygenase (methanesulfonate) | Reduced FMN + Methanesulfonate + O2 → Formaldehyde + FMN + H+ + H2O + Sulfite | cytosol | 1.14.14.5 | WP_092464873.1 | -
FMNH2-dependent monooxygenase (ethanesulfonate) | Ethanesulfonate + Reduced FMN + O2 → Acetaldehyde + FMN + H+ + H2O + Sulfite | cytosol | - | WP_092464873.1 | -
FMNH2-dependent monooxygenase (butanesulfonate) | Butanesulfonate + Reduced FMN + O2 → Butanal + FMN + H+ + H2O + Sulfite | cytosol | 1.14.14.5 | WP_092464873.1 | -
FMNH2-dependent monooxygenase (sulfoacetate) | Reduced FMN + O2 + Sulfoacetate → FMN + Glyoxylate + H+ + H2O + Sulfite | cytosol | - | WP_092464873.1 | -
Fe-enterobactin transport via ABC system (periplasm) | ATP [cytosol] + H2O [cytosol] + Fe-enterobactin [periplasm] → ADP [cytosol] + Fe-enterobactin [cytosol] + H+ [cytosol] + Phosphate [cytosol] | several | 3.6.3.34 | - | -
Fe-enterobactin reduction (Fe(III)-unloading) | FADH2 + 2 Fe-enterobactin → 2 Enterochelin + FAD + 2 Fe2+ + 2 H+ | cytosol | - | - | -
Iron (Fe+2) transport out via proton antiport (periplasm) | Fe2+ [cytosol] + H+ [periplasm] → H+ [cytosol] + Fe2+ [periplasm] | several | - | WP_092464503.1 | -
Iron (II) transport via ABC system (periplasm) | ATP [cytosol] + H2O [cytosol] + Fe2+ [periplasm] → ADP [cytosol] + Fe2+ [cytosol] + H+ [cytosol] + Phosphate [cytosol] | several | - | WP_072706751.1 | -
Iron (+2) transport in via permease (no H+) | Fe2+ [periplasm] → Fe2+ [cytosol] | several | - | WP_027238629.1 | -
Ferroxidase | 4 Fe2+ + 4 H+ + O2 → 4 Fe3+ + 2 H2O | periplasm | 1.16.3.1 | WP_092465201.1 or WP_092465247.1 | -
Iron (III) transport via ABC system (periplasm to cytoplasm) | ATP [cytosol] + H2O [cytosol] + Fe3+ [periplasm] → ADP [cytosol] + Fe3+ [cytosol] + H+ [cytosol] + Phosphate [cytosol] | several | 3.6.3.30 | WP_072706286.1 and WP_092463858.1 and WP_092464933.1 | -
Enterochelin transport (secretion periplasm) | Enterochelin [periplasm] + H+ [periplasm] → H+ [cytosol] + Enterochelin [extracellular space] | several | - | WP_072706073.1 | -
Magnesium (Mg+2) transport in/out via proton antiport (periplasm) | 2 H+ [cytosol] + Magnesium [periplasm] ⇌ Magnesium [cytosol] + 2 H+ [periplasm] | several | - | - | -
Molybdate transport via ABC system (periplasm) | ATP [cytosol] + H2O [cytosol] + Molybdate [periplasm] → ADP [cytosol] + H+ [cytosol] + Molybdate [cytosol] + Phosphate [cytosol] | several | 3.6.3.29 | WP_072706188.1 and WP_072706189.1 and WP_072706190.1 | -
Sodium transport out via proton antiport (cytoplasm to periplasm) | Sodium [cytosol] + H+ [periplasm] → H+ [cytosol] + Sodium [periplasm] | several | - | WP_072705982.1 or WP_072707412.1 or WP_092463848.1 or WP_092464739.1 | -
Ammonia reversible transport (periplasm) | Ammonium [periplasm] ⇌ Ammonium [cytosol] | several | - | WP_072706303.1 (can also be spontaneous) | -
Nitrate transport in via nitrite antiport (periplasm) | Nitrite [cytosol] + Nitrate [periplasm] → Nitrate [cytosol] + Nitrite [periplasm] | several | - | - | -
O2 transport via diffusion (periplasm) | O2 [periplasm] ⇌ O2 [cytosol] | several | - | none (spontaneous) | -
Salmochelin S4 Fe III transport via ABC system periplasm | ATP [cytosol] + H2O [cytosol] + Salmochelin-S4-Fe-III [periplasm] → ADP [cytosol] + H+ [cytosol] + Phosphate [cytosol] + Salmochelin-S4-Fe-III [cytosol] | several | - | - | -
Salmochelin S4 Fe III reduction Fe III unloading | FADH2 + 2 Salmochelin-S4-Fe-III → FAD + 2 Fe2+ + 2 H+ + 2 Salmochelin-S4 | cytosol | - | - | -
Salmochelin S4 transport secretion periplasm | H+ [periplasm] + Salmochelin-S4 [periplasm] → H+ [cytosol] + Salmochelin-S4 [extracellular space] | several | - | - | -
Sulfate transport via ABC system (periplasm) | ATP [cytosol] + H2O [cytosol] + Sulfate [periplasm] → ADP [cytosol] + H+ [cytosol] + Phosphate [cytosol] + Sulfate [cytosol] | several | 3.6.3.25 | WP_072706188.1 and WP_072706189.1 and WP_072706190.1 | -
Thiosulfate transport via ABC system (periplasm) | ATP [cytosol] + H2O [cytosol] + Thiosulfate [periplasm] → ADP [cytosol] + H+ [cytosol] + Phosphate [cytosol] + Thiosulfate [cytosol] | several | 3.6.3.25 | - | -
Cadmium (Cd+2) transport out via proton antiport (periplasm) | Cadmium [cytosol] + H+ [periplasm] → H+ [cytosol] + Cadmium [periplasm] | several | - | WP_092464503.1 | -
Cadmium (+2) transport in via permease (no H+) | Cadmium [periplasm] → Cadmium [cytosol] | several | - | WP_027238629.1 | -
Cobalt II transport via ABC system periplasm I | ATP [cytosol] + H2O [cytosol] + Co2+ [periplasm] → ADP [cytosol] + Co2+ [cytosol] + H+ [cytosol] + Phosphate [cytosol] | several | - | WP_092464748.1 and WP_092464749.1 and WP_092464750.1 | -
Cobalt (Co+2) transport out via proton antiport (periplasm) | Co2+ [cytosol] + H+ [periplasm] → H+ [cytosol] + Co2+ [periplasm] | several | - | WP_092464503.1 | -
Cobalt transport in via permease (no H+) | Co2+ [periplasm] → Co2+ [cytosol] | several | - | WP_027238629.1 | -
Potassium transport in via proton symport (periplasm) | H+ [periplasm] + Potassium [periplasm] → H+ [cytosol] + Potassium [cytosol] | several | - | WP_072706492.1 or WP_083595753.1 or (WP_072706492.1 and WP_072706859.1) | -
Potassium transport out via proton antiport (periplasm) | Potassium [cytosol] + H+ [periplasm] → H+ [cytosol] + Potassium [periplasm] | several | - | WP_072705854.1 or WP_072705982.1 or WP_072707412.1 | -
Manganese (Mn+2) transport out via proton antiport (periplasm) | Mn2+ [cytosol] + H+ [periplasm] → H+ [cytosol] + Mn2+ [periplasm] | several | - | WP_092464503.1 | -
Manganese transport in via permease (no H+) | Mn2+ [periplasm] → Mn2+ [cytosol] | several | - | WP_027238629.1 | -
Manganese Mn2 transport via ABC system periplasm | ATP [cytosol] + H2O [cytosol] + Mn2+ [periplasm] → ADP [cytosol] + H+ [cytosol] + Mn2+ [cytosol] + Phosphate [cytosol] | several | 3.6.3.35 | WP_092464746.1 and WP_092464747.1 and WP_092464790.1 and WP_092464791.1 | -
Nickle (Ni+2) transport out via proton antiport (periplasm) | Nickel [cytosol] + H+ [periplasm] → H+ [cytosol] + Nickel [periplasm] | several | - | WP_092464503.1 | -
Nickel transport via ABC system (uptake, periplasm) | ATP [cytosol] + H2O [cytosol] + Nickel [periplasm] → ADP [cytosol] + H+ [cytosol] + Nickel [cytosol] + Phosphate [cytosol] | several | 3.6.3.24 | WP_092464748.1 and WP_092464749.1 and WP_092464750.1 | -
Zinc (Zn+2) transport out via proton antiport (periplasm) | Zinc [cytosol] + H+ [periplasm] → H+ [cytosol] + Zinc [periplasm] | several | - | WP_092464503.1 | -
Zinc transport in via permease (no H+) | Zinc [periplasm] → Zinc [cytosol] | several | - | WP_027238629.1 | -
Zinc (Zn+2) transport via ABC system (periplasm) | ATP [cytosol] + H2O [cytosol] + Zinc [periplasm] → ADP [cytosol] + H+ [cytosol] + Phosphate [cytosol] + Zinc [cytosol] | several | 3.6.3.5 | WP_072708196.1 and WP_072708198.1 and WP_072708203.1 | -

Subsystem: Inorganic Ion Transport and Metabolism